L-tryptophan degradation via kynurenine pathway in Bradyrhizobium nitroreducens

Class: Amino-acid degradation. Proteins placed by automatic annotation (unreviewed entries).

Sub-pathway: L-kynurenine from L-tryptophan
Step 1 of 2: tryptophan 2,3-dioxygenase (EC 1.13.11.11). Genes: kynA (TSA1_06960, A0A2M6U7H2)
  L-tryptophan + O2 = N-formyl-L-kynurenine [RHEA:24536]
